Gluconeogenesis in Ligilactobacillus araffinosus DSM 20653

Class: Carbohydrate biosynthesis. Proteins placed by automatic annotation (unreviewed entries).

Member: glucose-6-phosphate isomerase (EC 5.3.1.9). Genes: pgi (FC64_GL000123, A0A0R1ZJI0)
  alpha-D-glucose 6-phosphate = beta-D-fructose 6-phosphate [RHEA:11816]
Member: triose-phosphate isomerase (EC 5.3.1.1). Genes: tpiA (FC64_GL000514, A0A0R1ZPM1)
  D-glyceraldehyde 3-phosphate = dihydroxyacetone phosphate [RHEA:18585]
